# Phenylalanine metabolism - Corynebacterium hindlerae
KEGG pathway chin00360
Organism: Corynebacterium hindlerae (Prokaryotes > Bacteria > Actinomycetota > Corynebacterium)
Derived from the reference map by orthology, which does not show that the pathway is active here.
Class: Metabolism > Amino acid metabolism

## Trans-cinnamate degradation, trans-cinnamate => acetyl-CoA (module M00545, partly present)
Step 1: trans-Cinnamate => cis-3-(3-Carboxyethenyl)-3,5-cyclohexadiene-1,2-diol. trans-Cinnamate + Oxygen + NADH + H+ <=> cis-3-(3-Carboxyethenyl)-3,5-cyclohexadiene-1,2-diol + NAD+ (R06783, EC 1.14.12.19). Catalysed by 3-phenylpropionate/trans-cinnamate dioxygenase ferredoxin reductase component: J5O04_05670; 3-phenylpropionate/trans-cinnamate dioxygenase subunit alpha: J5O04_05660, J5O04_05700; 3-phenylpropionate/trans-cinnamate dioxygenase ferredoxin component: J5O04_05665.
Step 2: cis-3-(3-Carboxyethenyl)-3,5-cyclohexadiene-1,2-diol => trans-2,3-Dihydroxycinnamate. cis-3-(3-Carboxyethenyl)-3,5-cyclohexadiene-1,2-diol + NAD+ <=> trans-2,3-Dihydroxycinnamate + NADH + H+ (R06785, EC 1.3.1.87). Catalysed by 2,3-dihydroxy-2,3-dihydrophenylpropionate dehydrogenase: J5O04_05680.
Step 3: From the substrate of step 1: trans-Cinnamate => trans-3-Hydroxycinnamate. Reaction R06781. No gene is listed for this step.
Step 4: trans-3-Hydroxycinnamate => trans-2,3-Dihydroxycinnamate. Reaction R06787. No gene is listed for this step.
Step 5: trans-2,3-Dihydroxycinnamate => 2-Hydroxy-6-ketononatrienedioate. trans-2,3-Dihydroxycinnamate + Oxygen <=> 2-Hydroxy-6-ketononatrienedioate (R06788, EC 1.13.11.16). Catalysed by 2,3-dihydroxyphenylpropionate 1,2-dioxygenase: J5O04_05635.
Step 6: 2-Hydroxy-6-ketononatrienedioate => 2-Hydroxy-2,4-pentadienoate. Reaction R06789. No gene is listed for this step.
Step 7: 2-Hydroxy-2,4-pentadienoate => 4-Hydroxy-2-oxopentanoate. 2-Hydroxy-2,4-pentadienoate + H2O <=> 4-Hydroxy-2-oxopentanoate (R02601, EC 4.2.1.80). Catalysed by 2-keto-4-pentenoate hydratase: J5O04_05640.
Step 8: 4-Hydroxy-2-oxopentanoate => Acetaldehyde. Acetaldehyde + Pyruvate <=> 4-Hydroxy-2-oxopentanoate (R00750, EC 4.1.3.39). Catalysed by 4-hydroxy 2-oxovalerate aldolase: dmpG (J5O04_05650).
Step 9: Acetaldehyde <=> Acetyl-CoA. Acetaldehyde + CoA + NAD+ <=> Acetyl-CoA + NADH + H+ (R00228, EC 1.2.1.10). Catalysed by acetaldehyde dehydrogenase: J5O04_05645.

## Phenylacetate degradation, phenylaxetate => acetyl-CoA/succinyl-CoA (module M00878, partly present)
Step 1: Phenylacetic acid => Phenylacetyl-CoA. ATP + Phenylacetic acid + CoA <=> AMP + Diphosphate + Phenylacetyl-CoA (R02539, EC 6.2.1.30). Catalysed by phenylacetate-CoA ligase: J5O04_01970.
Step 2: Phenylacetyl-CoA => 2-(1,2-Epoxy-1,2-dihydrophenyl)acetyl-CoA. Phenylacetyl-CoA + Oxygen + NADPH + H+ <=> 2-(1,2-Epoxy-1,2-dihydrophenyl)acetyl-CoA + H2O + NADP+ (R09838, EC 1.14.13.149). Catalysed by ring-1,2-phenylacetyl-CoA epoxidase subunit PaaA: paaA (J5O04_01955); ring-1,2-phenylacetyl-CoA epoxidase subunit PaaB: paaB (J5O04_01950); ring-1,2-phenylacetyl-CoA epoxidase subunit PaaC: paaC (J5O04_01945); ring-1,2-phenylacetyl-CoA epoxidase subunit PaaD: paaJ (J5O04_01940); ring-1,2-phenylacetyl-CoA epoxidase subunit PaaE: paaK (J5O04_01935).
Step 3: 2-(1,2-Epoxy-1,2-dihydrophenyl)acetyl-CoA => 2-Oxepin-2(3H)-ylideneacetyl-CoA. Reaction R09837. No gene is listed for this step.
Step 4: 2-Oxepin-2(3H)-ylideneacetyl-CoA => 3-Oxo-5,6-dehydrosuberyl-CoA semialdehyde. 2-Oxepin-2(3H)-ylideneacetyl-CoA + H2O <=> 3-Oxo-5,6-dehydrosuberyl-CoA semialdehyde (R09836, EC 3.3.2.12). Catalysed by oxepin-CoA hydrolase / 3-oxo-5,6-dehydrosuberyl-CoA semialdehyde dehydrogenase: paaZ (J5O04_01865).
Step 5: 3-Oxo-5,6-dehydrosuberyl-CoA semialdehyde => 3-Oxo-5,6-dehydrosuberyl-CoA. 3-Oxo-5,6-dehydrosuberyl-CoA semialdehyde + NADP+ + H2O <=> 3-Oxo-5,6-dehydrosuberyl-CoA + NADPH + H+ (R09820, EC 1.2.1.91). Catalysed by oxepin-CoA hydrolase / 3-oxo-5,6-dehydrosuberyl-CoA semialdehyde dehydrogenase: paaZ.
Step 6: 3-Oxo-5,6-dehydrosuberyl-CoA => 5-Carboxy-2-pentenoyl-CoA. Reaction R09839. No gene is listed for this step.
Step 7: 5-Carboxy-2-pentenoyl-CoA => (3S)-3-Hydroxyadipyl-CoA. 5-Carboxy-2-pentenoyl-CoA + H2O <=> (3S)-3-Hydroxyadipyl-CoA (R06942, EC 4.2.1.17). Catalysed by enoyl-CoA hydratase: J5O04_00355.
Step 8: (3S)-3-Hydroxyadipyl-CoA => 3-Oxoadipyl-CoA. (3S)-3-Hydroxyadipyl-CoA + NAD+ <=> 3-Oxoadipyl-CoA + NADH + H+ (R06941, EC 1.1.1.157). Catalysed by 3-hydroxybutyryl-CoA dehydrogenase: J5O04_01915.
Step 9: 3-Oxoadipyl-CoA => Succinyl-CoA. Reaction R00829. No gene is listed for this step.

## Further reactions
* 3-(2,3-Dihydroxyphenyl)propanoate => 2-Hydroxy-6-oxonona-2,4-diene-1,9-dioate. 3-(2,3-Dihydroxyphenyl)propanoate + Oxygen <=> 2-Hydroxy-6-oxonona-2,4-diene-1,9-dioate (R04376, EC 1.13.11.16). Catalysed by 2,3-dihydroxyphenylpropionate 1,2-dioxygenase: J5O04_05635.
* Phenylpropanoate => cis-3-(Carboxy-ethyl)-3,5-cyclo-hexadiene-1,2-diol. Phenylpropanoate + Oxygen + NADH + H+ <=> cis-3-(Carboxy-ethyl)-3,5-cyclo-hexadiene-1,2-diol + NAD+ (R06782, EC 1.14.12.19). Catalysed by 3-phenylpropionate/trans-cinnamate dioxygenase ferredoxin reductase component: J5O04_05670; 3-phenylpropionate/trans-cinnamate dioxygenase subunit alpha: J5O04_05660, J5O04_05700; 3-phenylpropionate/trans-cinnamate dioxygenase ferredoxin component: J5O04_05665.
* cis-3-(Carboxy-ethyl)-3,5-cyclo-hexadiene-1,2-diol => 3-(2,3-Dihydroxyphenyl)propanoate. cis-3-(Carboxy-ethyl)-3,5-cyclo-hexadiene-1,2-diol + NAD+ <=> 3-(2,3-Dihydroxyphenyl)propanoate + NADH + H+ (R06784, EC 1.3.1.87). Catalysed by 2,3-dihydroxy-2,3-dihydrophenylpropionate dehydrogenase: J5O04_05680.
* Phenylacetyl-CoA => Phenylacetic acid. Phenylacetyl-CoA + H2O <=> Phenylacetic acid + CoA (R09840, EC 3.1.2.-). Catalysed by acyl-CoA thioesterase: J5O04_01960.
* Phenylpyruvate <=> L-Phenylalanine. L-Phenylalanine + 2-Oxoglutarate <=> Phenylpyruvate + L-Glutamate (R00694, EC 2.6.1.9). Catalysed by histidinol-phosphate aminotransferase: hisC (J5O04_04830), J5O04_06425, J5O04_10130.
* D-Phenylalanine => Phenylpyruvate. D-Phenylalanine + H2O + Quinone <=> Phenylpyruvate + Ammonia + Hydroquinone (R01374, EC 1.4.5.1). Catalysed by D-amino-acid dehydrogenase: J5O04_10625.
